TCA cycle in Paracoccus alkenifer DSM 11593
Subsystem of EMBL GEMs Paracoccus alkenifer DSM 11593, a genome-scale metabolic model of Paracoccus alkenifer DSM 11593. It holds 3 reactions and 3 genes.
The model file names no subsystems; reactions are grouped by the subsystem or pathway that their identifiers have in BiGG, VMH, KEGG or MetaCyc, so a group may be only a fragment of its pathway.

- ATP + Bicarbonate + Pyruvate -> ADP + H+ + Oxaloacetate + Phosphate in the cytosol. Pyruvate carboxylase (EC 6.4.1.1), encoded by WP_090846421.1.
- NAD+ + Dihydrolipoamide -> H+ + NADH + Lipoamide in the cytosol. Pyruvate dehydrogenase (dihydrolipoamide dehydrogenase) reversible (EC 1.8.1.4), encoded by WP_090846474.1.
- 2-Oxoglutarate + H+ + Lipoamide <-> CO2 + S Succinyldihydrolipoamide in the cytosol. Oxoglutarate dehydrogenase (lipoamide) (EC 1.2.4.2), encoded by WP_090847059.1.

Genes: WP_090847059.1, WP_090846421.1, WP_090846474.1